L-rhamnose degradation in Anaerotruncus colihominis

Class: Carbohydrate degradation. Proteins placed by automatic annotation (unreviewed entries).

Sub-pathway: glycerone phosphate from L-rhamnose
Step 1 of 3: L-rhamnose isomerase (EC 5.3.1.14). Genes: rhaA (B5F11_11995, A0A1Y4MJA6)
  L-rhamnopyranose = L-rhamnulose [RHEA:23160]
